Regulon: Sphfalx0199s0024 targets
Species: Sphagnum fallax
Database: PlantRegMap
Method: promoter scan with the factor's binding motif, no further support

Genes with the motif in their promoter (284):
Sphfalx0176s0046, Sphfalx0095s0049, Sphfalx0002s0121, Sphfalx0436s0002, Sphfalx0056s0075, Sphfalx0018s0235, Sphfalx0042s0148, Sphfalx0216s0002, Sphfalx0148s0035, Sphfalx0087s0062, Sphfalx0206s0034, Sphfalx0088s0007, Sphfalx0014s0107, Sphfalx0066s0004, Sphfalx0126s0017, Sphfalx0034s0074, Sphfalx0011s0152, Sphfalx0022s0146, Sphfalx0125s0023, Sphfalx0051s0029, Sphfalx0061s0044, Sphfalx0016s0125, Sphfalx0162s0049, Sphfalx0020s0216, Sphfalx0013s0221,
Sphfalx0478s0003, Sphfalx0070s0065, Sphfalx0223s0013, Sphfalx0259s0028, Sphfalx0064s0028, Sphfalx0019s0201, Sphfalx0182s0002, Sphfalx0559s0001, Sphfalx0017s0186, Sphfalx0021s0074, Sphfalx0030s0106, Sphfalx0295s0005, Sphfalx0002s0324, Sphfalx0065s0074, Sphfalx0148s0042, Sphfalx0139s0040, Sphfalx0360s0002, Sphfalx0109s0024, Sphfalx0025s0072, Sphfalx0004s0035, Sphfalx0034s0117, Sphfalx0006s0326, Sphfalx0058s0037, Sphfalx0057s0069, Sphfalx0023s0038,
Sphfalx0112s0048, Sphfalx0000s0049, Sphfalx0042s0098, Sphfalx0054s0067, Sphfalx0091s0098, Sphfalx0006s0353, Sphfalx0003s0300, Sphfalx0006s0248, Sphfalx0024s0137, Sphfalx0091s0038, Sphfalx0091s0046, Sphfalx0269s0019, Sphfalx0034s0137, Sphfalx0138s0023, Sphfalx0067s0089, Sphfalx0134s0006, Sphfalx0167s0006, Sphfalx0098s0029, Sphfalx0297s0006, Sphfalx0101s0058, Sphfalx0005s0018, Sphfalx0445s0002, Sphfalx0018s0167, Sphfalx0216s0001, Sphfalx0014s0079,
Sphfalx0106s0057, Sphfalx0033s0153, Sphfalx0080s0037, Sphfalx0047s0159, Sphfalx0040s0188, Sphfalx0004s0339, Sphfalx0008s0106, Sphfalx0139s0051, Sphfalx0049s0113, Sphfalx0039s0143, Sphfalx0004s0382, Sphfalx0023s0053, Sphfalx0073s0059, Sphfalx0008s0109, Sphfalx0507s0003, Sphfalx0207s0019, Sphfalx0150s0028, Sphfalx0012s0238, Sphfalx0172s0023, Sphfalx0101s0004, Sphfalx0173s0053, Sphfalx0346s0002, Sphfalx0110s0006, Sphfalx0028s0021, Sphfalx0007s0276,
Sphfalx0024s0028, Sphfalx0112s0031, Sphfalx0093s0049, Sphfalx0026s0127, Sphfalx0024s0144, Sphfalx0003s0329, Sphfalx0138s0039, Sphfalx0156s0008, Sphfalx0006s0337, Sphfalx0247s0021, Sphfalx0218s0029, Sphfalx0072s0029, Sphfalx0023s0040, Sphfalx0028s0179, Sphfalx0221s0024, Sphfalx0093s0018, Sphfalx0094s0045, Sphfalx0007s0219, Sphfalx0020s0155, Sphfalx0069s0075, Sphfalx0138s0038, Sphfalx0038s0012, Sphfalx0007s0165, Sphfalx0047s0115, Sphfalx0004s0389,
Sphfalx0014s0178, Sphfalx0025s0198, Sphfalx0281s0020, Sphfalx0070s0046, Sphfalx0000s0680, Sphfalx0026s0076, Sphfalx0138s0053, Sphfalx0199s0021, Sphfalx0009s0310, Sphfalx0037s0066, Sphfalx0020s0215, Sphfalx0044s0062, Sphfalx0055s0027, Sphfalx0076s0010, Sphfalx0289s0011, Sphfalx0048s0001, Sphfalx0367s0002, Sphfalx0031s0146, Sphfalx0062s0097, Sphfalx0100s0045, Sphfalx0000s0264, Sphfalx0098s0030, Sphfalx0013s0141, Sphfalx0020s0246, Sphfalx0109s0032,
Sphfalx0057s0064, Sphfalx0098s0007, Sphfalx0046s0049, Sphfalx0138s0037, Sphfalx0003s0147, Sphfalx0112s0044, Sphfalx0022s0050, Sphfalx0029s0005, Sphfalx0108s0074, Sphfalx0126s0029, Sphfalx0002s0067, Sphfalx0002s0054, Sphfalx0004s0022, Sphfalx0003s0249, Sphfalx0012s0037, Sphfalx0005s0367, Sphfalx0141s0034, Sphfalx0023s0024, Sphfalx0161s0005, Sphfalx0058s0105, Sphfalx0132s0052, Sphfalx0029s0006, Sphfalx0146s0047, Sphfalx0000s0485, Sphfalx0258s0016,
Sphfalx0047s0116, Sphfalx0068s0104, Sphfalx0052s0057, Sphfalx0004s0383, Sphfalx0157s0012, Sphfalx0028s0109, Sphfalx0193s0010, Sphfalx0007s0312, Sphfalx0436s0003, Sphfalx0104s0072, Sphfalx0000s0685, Sphfalx0111s0053, Sphfalx0361s0014, Sphfalx0507s0004, Sphfalx0233s0016, Sphfalx0031s0131, Sphfalx0176s0006, Sphfalx0212s0015, Sphfalx0109s0005, Sphfalx0072s0022, Sphfalx0028s0050, Sphfalx0028s0098, Sphfalx0051s0025, Sphfalx0002s0328, Sphfalx0102s0033,
Sphfalx0006s0140, Sphfalx0058s0056, Sphfalx0003s0206, Sphfalx0023s0100, Sphfalx0101s0053, Sphfalx0031s0132, Sphfalx0037s0159, Sphfalx0052s0109, Sphfalx0217s0016, Sphfalx0095s0069, Sphfalx0023s0064, Sphfalx0179s0035, Sphfalx0214s0010, Sphfalx0585s0001, Sphfalx0000s0733, Sphfalx0059s0101, Sphfalx0061s0069, Sphfalx0048s0069, Sphfalx0034s0041, Sphfalx0268s0016, Sphfalx0093s0010, Sphfalx0085s0067, Sphfalx0023s0136, Sphfalx0021s0175, Sphfalx0038s0089,
Sphfalx0085s0034, Sphfalx0058s0036, Sphfalx0058s0007, Sphfalx0203s0011, Sphfalx0000s0494, Sphfalx0113s0012, Sphfalx0003s0207, Sphfalx0252s0005, Sphfalx0106s0061, Sphfalx0087s0069, Sphfalx0118s0034, Sphfalx0007s0028, Sphfalx0112s0036, Sphfalx0137s0023, Sphfalx0080s0089, Sphfalx0030s0107, Sphfalx0259s0008, Sphfalx0149s0028, Sphfalx0000s0664, Sphfalx0025s0208, Sphfalx0057s0011, Sphfalx0021s0135, Sphfalx0037s0146, Sphfalx0180s0017, Sphfalx0214s0008,
Sphfalx0045s0013, Sphfalx0009s0143, Sphfalx0056s0059, Sphfalx0100s0067, Sphfalx0003s0159, Sphfalx0029s0127, Sphfalx0099s0041, Sphfalx0002s0161, Sphfalx0093s0050, Sphfalx0086s0050, Sphfalx0010s0120, Sphfalx0064s0055, Sphfalx0023s0103, Sphfalx0223s0026, Sphfalx0213s0022, Sphfalx0269s0010, Sphfalx0049s0130, Sphfalx0071s0017, Sphfalx0086s0052, Sphfalx0077s0087, Sphfalx0014s0018, Sphfalx0211s0008, Sphfalx0035s0132, Sphfalx0312s0004, Sphfalx0154s0052,
Sphfalx0021s0038, Sphfalx0056s0060, Sphfalx0016s0126, Sphfalx0049s0078, Sphfalx0151s0052, Sphfalx0008s0144, Sphfalx0266s0022, Sphfalx0042s0100, Sphfalx0041s0051
